L-proline biosynthesis in Melaminivora alkalimesophila

Class: Amino-acid biosynthesis. Proteins placed by automatic annotation (unreviewed entries).

Sub-pathway: L-glutamate 5-semialdehyde from L-glutamate
Step 1 of 2: glutamate 5-kinase (EC 2.7.2.11). Genes: proB (DFR36_101112, A0A317REU4)
  L-glutamate + ATP = L-glutamyl 5-phosphate + ADP [RHEA:14877]
Step 2 of 2: glutamate-5-semialdehyde dehydrogenase (EC 1.2.1.41). Genes: proA (DFR36_1037, A0A317RB71)
  L-glutamate 5-semialdehyde + phosphate + NADP(+) = L-glutamyl 5-phosphate + NADPH + H(+) [RHEA:19541]

Sub-pathway: L-proline from L-glutamate 5-semialdehyde
Step 1 of 1: pyrroline-5-carboxylate reductase (EC 1.5.1.2). Genes: proC (DFR36_10685, A0A317RBP5)
  L-proline + NADP(+) = (S)-1-pyrroline-5-carboxylate + NADPH + 2 H(+) [RHEA:14109]
  L-proline + NAD(+) = (S)-1-pyrroline-5-carboxylate + NADH + 2 H(+) [RHEA:14105]
